A KEGG organism pathway
Organism: Natronorubrum bangense (Prokaryotes > Archaea > Methanobacteriota > Natronorubrum)
Projected from a reference pathway through KEGG orthologs, so not all of it need apply to this organism.

Reaction sequence 1 (genes listed for only part of it):
Step 1: Tetrahydrofolate <=> 5,10-Methylenetetrahydrofolate. 5,10-Methylenetetrahydrofolate + Glycine + H2O <=> Tetrahydrofolate + L-Serine (R00945, EC 2.1.2.1). Catalysed by glycine hydroxymethyltransferase: DV706_13560.
Step 2: 5,10-Methylenetetrahydrofolate <=> 5,10-Methenyltetrahydrofolate. 5,10-Methylenetetrahydrofolate + NADP+ <=> 5,10-Methenyltetrahydrofolate + NADPH (R01220, EC 1.5.1.5). Catalysed by methylenetetrahydrofolate dehydrogenase (NADP+) / methenyltetrahydrofolate cyclohydrolase: DV706_13550.
Step 3: 5,10-Methenyltetrahydrofolate <=> 10-Formyltetrahydrofolate. 5,10-Methenyltetrahydrofolate + H2O <=> 10-Formyltetrahydrofolate + H+ (R01655, EC 3.5.4.9). Catalysed by methylenetetrahydrofolate dehydrogenase (NADP+) / methenyltetrahydrofolate cyclohydrolase: DV706_13550.
Step 4: 10-Formyltetrahydrofolate <=> Tetrahydrofolate. Reaction R00943. No gene is listed for this step.

Further reactions:
- Tetrahydrofolate <=> 5,10-Methylenetetrahydrofolate. [Protein]-S8-aminomethyldihydrolipoyllysine + Tetrahydrofolate <=> Dihydrolipoylprotein + 5,10-Methylenetetrahydrofolate + Ammonia (R04125, EC 2.1.2.10). Catalysed by glycine cleavage system T protein (aminomethyltransferase): DV706_05080, gcvT (DV706_13645).
- 5,10-Methylenetetrahydrofolate <=> Dihydrofolate. dUMP + 5,10-Methylenetetrahydrofolate <=> Dihydrofolate + dTMP (R02101, EC 2.1.1.45). Catalysed by thymidylate synthase: thyA (DV706_13465).
- Dihydrofolate <=> Tetrahydrofolate. Tetrahydrofolate + NAD+ <=> Dihydrofolate + NADH + H+ (R00936, EC 1.5.1.3). Catalysed by dihydrofolate reductase: DV706_13460.
- Dihydrofolate <=> Tetrahydrofolate. Tetrahydrofolate + NADP+ <=> Dihydrofolate + NADPH + H+ (R00939, EC 1.5.1.3). Catalysed by dihydrofolate reductase: DV706_13460.
- 5,10-Methenyltetrahydrofolate => Folinic acid. Folinic acid <=> 5,10-Methenyltetrahydrofolate + H2O (R02300, EC 2.1.2.10). Catalysed by glycine cleavage system T protein (aminomethyltransferase): DV706_05080, gcvT.
- Folinic acid => 5,10-Methenyltetrahydrofolate. ATP + Folinic acid + H+ <=> ADP + Orthophosphate + 5,10-Methenyltetrahydrofolate (R02301, EC 6.3.3.2). Catalysed by 5-formyltetrahydrofolate cyclo-ligase: DV706_03510.
- 5,10-Methenyltetrahydrofolate => Tetrahydrofolate. 5'-Phosphoribosylglycinamide + 5,10-Methenyltetrahydrofolate + H2O <=> 5'-Phosphoribosyl-N-formylglycinamide + Tetrahydrofolate (R04326, EC 2.1.2.2). Catalysed by phosphoribosylglycinamide/phosphoribosylaminoimidazolecarboxamide formyltransferase: DV706_03465.
- 10-Formyltetrahydrofolate => Tetrahydrofolate. 10-Formyltetrahydrofolate + H2O <=> Formate + Tetrahydrofolate (R00944, EC 3.5.1.10). Catalysed by formyltetrahydrofolate deformylase: DV706_04225.
- 10-Formyltetrahydrofolate => Tetrahydrofolate. L-Methionyl-tRNA + 10-Formyltetrahydrofolate <=> Tetrahydrofolate + N-Formylmethionyl-tRNA (R03940, EC 2.1.2.9). Catalysed by methionyl-tRNA formyltransferase: DV706_20005, DV706_03730.
- 10-Formyltetrahydrofolate <=> Tetrahydrofolate. 10-Formyltetrahydrofolate + 5'-Phosphoribosylglycinamide <=> Tetrahydrofolate + 5'-Phosphoribosyl-N-formylglycinamide (R04325, EC 2.1.2.2). Catalysed by phosphoribosylglycinamide/phosphoribosylaminoimidazolecarboxamide formyltransferase: DV706_03465.
- 10-Formyltetrahydrofolate <=> Tetrahydrofolate. 10-Formyltetrahydrofolate + 1-(5'-Phosphoribosyl)-5-amino-4-imidazolecarboxamide <=> Tetrahydrofolate + 1-(5'-Phosphoribosyl)-5-formamido-4-imidazolecarboxamide (R04560, EC 2.1.2.3). Catalysed by phosphoribosylglycinamide/phosphoribosylaminoimidazolecarboxamide formyltransferase: DV706_03465.
- Folate => Tetrahydrofolate. Tetrahydrofolate + 2 NAD+ <=> Folate + 2 NADH + 2 H+ (R00937, EC 1.5.1.3). Catalysed by dihydrofolate reductase: DV706_13460.
- Folate => Tetrahydrofolate. Tetrahydrofolate + 2 NADP+ <=> Folate + 2 NADPH + 2 H+ (R00940, EC 1.5.1.3). Catalysed by dihydrofolate reductase: DV706_13460.
- Folate <=> Dihydrofolate. Dihydrofolate + NAD+ <=> Folate + NADH + H+ (R02235, EC 1.5.1.3). Catalysed by dihydrofolate reductase: DV706_13460.
- Folate <=> Dihydrofolate. Dihydrofolate + NADP+ <=> Folate + NADPH + H+ (R02236, EC 1.5.1.3). Catalysed by dihydrofolate reductase: DV706_13460.

Name of this pathway: One carbon pool by folate - Natronorubrum bangense
KEGG pathway nbg00670
Class: Metabolism > Metabolism of cofactors and vitamins

Modules complete in this genome:
- Glycine cleavage system (M00621)
